Organism: Mycolicibacterium brumae. Proteins placed by automatic annotation (unreviewed entries).

Member: ribonucleoside-diphosphate reductase (EC 1.17.4.1). Genes: nrdF (CQY22_012575, A0A2G5P8V5), CQY22_012655 (A0A2G5P9G8)
  a 2'-deoxyribonucleoside 5'-diphosphate + [thioredoxin]-disulfide + H2O = a ribonucleoside 5'-diphosphate + [thioredoxin]-dithiol [RHEA:23252]

Pathway: DNA replication (genetic information processing) in Mycolicibacterium brumae.
